Organism: Homo sapiens
Evidence: text mining, prediction, high-throughput screens or automatic expansion of pathway diagrams; not curated as such by hand

Text-mined or predicted regulation:
1. TCF3 (Transcription factor E2-alpha) induces transcription of [this gene product] [ExTRI; PMID 19801649]
2. Transcription factors without a cited paper, each regulates transcription of [this gene product]: ARID3A, ARNT, CDX2, GATA6, IRF1, MNT, NCOA3, STAT3, TERF1, ZNF384, ZNF750 [ReMap, DoRothEA confidence D]; CEBPA, CTCF, E2F1, E2F4, GATA3, HNF4A, PRDM14, STAT1, TAL1, TFAP2C [PAZAR, DoRothEA confidence D]; EHF, HIF1A [ARACNe-GTEx, ReMap, DoRothEA confidence C]; FOS [PAZAR, ReMap, DoRothEA confidence B]; FOXA1 [ENCODE-proximal, PAZAR, DoRothEA confidence D]

Target: MAP3K13
Identifier: O43283
Protein name: Mitogen-activated protein kinase kinase kinase 13